Tetrahydrofolate interconversion in Lachancea dasiensis

Class: One-carbon metabolism. Proteins placed by automatic annotation (unreviewed entries).

Member: glycine hydroxymethyltransferase (EC 2.1.2.1). Genes: LADA_0C11342G (A0A1G4J1J5), LADA_0H12662G (A0A1G4K3U7)
  (6R)-5,10-methylene-5,6,7,8-tetrahydrofolate + glycine + H2O = (6S)-5,6,7,8-tetrahydrofolate + L-serine [RHEA:15481]
Member: methylenetetrahydrofolate dehydrogenase (NADP(+)) (EC 1.5.1.5); methenyltetrahydrofolate cyclohydrolase (EC 3.5.4.9); formate--tetrahydrofolate ligase (EC 6.3.4.3). Genes: LADA_0F09714G (A0A1G4JLT4)
  (6R)-5,10-methylene-5,6,7,8-tetrahydrofolate + NADP(+) = (6R)-5,10-methenyltetrahydrofolate + NADPH [RHEA:22812]
  (6R)-5,10-methenyltetrahydrofolate + H2O = (6R)-10-formyltetrahydrofolate + H(+) [RHEA:23700]
  (6S)-5,6,7,8-tetrahydrofolate + formate + ATP = (6R)-10-formyltetrahydrofolate + ADP + phosphate [RHEA:20221]
Member: methenyltetrahydrofolate cyclohydrolase (EC 3.5.4.9); methylenetetrahydrofolate dehydrogenase (NADP(+)) (EC 1.5.1.5); formate--tetrahydrofolate ligase (EC 6.3.4.3). Genes: LADA_0D02476G (A0A1G4J4B9)
  (6R)-5,10-methenyltetrahydrofolate + H2O = (6R)-10-formyltetrahydrofolate + H(+) [RHEA:23700]
  (6R)-5,10-methylene-5,6,7,8-tetrahydrofolate + NADP(+) = (6R)-5,10-methenyltetrahydrofolate + NADPH [RHEA:22812]
  (6S)-5,6,7,8-tetrahydrofolate + formate + ATP = (6R)-10-formyltetrahydrofolate + ADP + phosphate [RHEA:20221]
Other members. Genes: LADA_0A03620G (A0A1G4INM7), LADA_0D06150G (A0A1G4J5T1)
